Pathway: Arginine biosynthesis - Schlesneria sphaerica
KEGG pathway sspe00220
Organism: Schlesneria sphaerica (Prokaryotes > Bacteria > Planctomycetota > Schlesneria)
The steps and any description are KEGG's general ones. This genome's genes are matched to them by orthology.
Only part of this genome's gene assignments is listed here.
Class: Metabolism > Amino acid metabolism

## Ornithine-ammonia cycle (module M00978, complete in this genome)
Step 1: Ammonia => L-Glutamine. Reaction R00253.
Step 2: L-Glutamine => Carbamoyl phosphate. 2 ATP + L-Glutamine + HCO3- + H2O <=> 2 ADP + Orthophosphate + L-Glutamate + Carbamoyl phosphate (R00575, EC 6.3.5.5). Catalysed by carbamoyl-phosphate synthase large subunit: carB (ACGY09_24560); carbamoyl-phosphate synthase small subunit: carA (ACGY09_06905).
Step 3: Carbamoyl phosphate => L-Citrulline. Carbamoyl phosphate + L-Ornithine <=> Orthophosphate + L-Citrulline (R01398, EC 2.1.3.3). Catalysed by ornithine carbamoyltransferase: argF (ACGY09_11890).
Step 4: L-Citrulline => N-(L-Arginino)succinate. Reaction R01954.
Step 5: N-(L-Arginino)succinate => L-Arginine. N-(L-Arginino)succinate <=> Fumarate + L-Arginine (R01086, EC 4.3.2.1). Catalysed by argininosuccinate lyase: argH (ACGY09_09120).
Step 6: L-Arginine => CO2 + Ammonia. Reaction R13308.

## Further reactions
N-Acetyl-L-glutamate => N-Acetyl-L-glutamate 5-phosphate. ATP + N-Acetyl-L-glutamate <=> ADP + N-Acetyl-L-glutamate 5-phosphate (R02649, EC 2.7.2.8). Catalysed by acetylglutamate kinase: argB (ACGY09_11880).
N-Acetyl-L-glutamate 5-phosphate => N-Acetyl-L-glutamate 5-semialdehyde. N-Acetyl-L-glutamate 5-semialdehyde + Orthophosphate + NADP+ <=> N-Acetyl-L-glutamate 5-phosphate + NADPH + H+ (R03443, EC 1.2.1.38). Catalysed by N-acetyl-gamma-glutamyl-phosphate reductase: argC (ACGY09_17080).
L-Glutamate <=> Ammonia. L-Glutamate + NAD+ + H2O <=> 2-Oxoglutarate + Ammonia + NADH + H+ (R00243, EC 1.4.1.3). Catalysed by glutamate dehydrogenase (NAD(P)+): ACGY09_21095.
L-Glutamate <=> Ammonia. L-Glutamate + NADP+ + H2O <=> 2-Oxoglutarate + Ammonia + NADPH + H+ (R00248, EC 1.4.1.3). Catalysed by glutamate dehydrogenase (NAD(P)+): ACGY09_21095.
L-Glutamine => Ammonia. L-Glutamine + H2O <=> L-Glutamate + Ammonia (R00256, EC 6.3.5.5). Catalysed by carbamoyl-phosphate synthase large subunit: carB; carbamoyl-phosphate synthase small subunit: carA.
Urea => Ammonia + HCO3-. Urea + 2 H2O <=> HCO3- + 2 Ammonia (R13420, EC 3.5.1.5). Catalysed by urease subunit alpha: ureC (ACGY09_12160); urease subunit beta: ureB (ACGY09_12155).
2-Oxoglutarate => L-Glutamate. L-Aspartate + 2-Oxoglutarate <=> Oxaloacetate + L-Glutamate (R00355, EC 2.6.1.1). Catalysed by aspartate aminotransferase: ACGY09_20260.

## Modules complete in this genome
Ornithine biosynthesis, glutamate => ornithine (M00028)
Ornithine-ammonia cycle (M00978)
